MapMan bin: RNA biosynthesis > RNA polymerase II-dependent transcription > SAGA transcription co-activator complex > SPT3/TAF13 component
Species: Ostreococcus lucimarinus
Database: MapMan bin assignment (Mercator4 X4, Ensembl Plants 39)
Identifier: 15.3.5.18
Parent bin: RNA biosynthesis > RNA polymerase II-dependent transcription > SAGA transcription co-activator complex

Genes assigned to this bin (1):
- OSTLU_9714 (hypothetical protein)
